16bestgem Nannochloropsis gaditana: L-ascorbate degradation III
Organism: Microchloropsis gaditana
3 reactions and 3 genes.

reaction | equation | compartment | EC | gene rule | PMID
RXN-12440: l-ascorbate peroxidase | hydrogen peroxide + 2 L-ascorbate -> 2 H2O + L-ascorbate + dehydroascorbate | cytosol | - | (Naga_100005g10) or (Naga_101473g1 and Naga_101335g1) | -
RXN-12869 | 2 dehydroascorbate + dioxygen -> 2 cyclic-2,3-O-oxalyl-L-threonate | cytosol | - | - | -
RXN-12872 | cyclic-2,3-O-oxalyl-L-threonate -> cyclic- 3,4-O-oxalyl-L-threonate | cytosol | - | - | -